One subsystem of EMBL GEMs Saccharopolyspora erythraea NRRL 2338, a genome-scale metabolic model of Saccharopolyspora erythraea NRRL 2338: 3 reactions and 11 genes.
The model file names no subsystems; reactions are grouped by the subsystem or pathway that their identifiers have in BiGG, VMH, KEGG or MetaCyc, so a group may be only a fragment of its pathway.

reaction | equation | compartment | EC | gene rule | PMID
Acetyl-CoA synthase (propionate) | ATP + CoA + Propionate (n-C3:0) → AMP + Propanoyl-CoA + Diphosphate | cytosol | 6.2.1.17 | SACE_RS18920 [WP_009944849_1] or SACE_RS01060 [WP_009944894_1] or acsA [WP_009947159_1] or SACE_RS18660 [WP_009947908_1] or acs [WP_011873025_1] | -
Propionyl-CoA carboxylase | ATP + Bicarbonate + Propanoyl-CoA → ADP + H+ + (S)-Methylmalonyl-CoA + Phosphate | cytosol | 6.4.1.3 | (SACE_RS15705 [WP_009945572_1] and SACE_RS15710 [WP_011873972_1]) or (SACE_RS15705 [WP_009945572_1] and SACE_RS31315 [WP_011875064_1]) or (SACE_RS33960 [WP_009946123_1] and SACE_RS15710 [WP_011873972_1]) | -
(S)-Methylmalonate semialdehyde:NAD+ oxidoreductase (CoA-propanoylating) | CoA + NAD+ + (S)-Methylmalonate semialdehyde → CO2 + NADH + Propanoyl-CoA | cytosol | 1.2.1.27 | SACE_RS25025 [WP_009942430_1] or SACE_RS22660 [WP_009943433_1] | -

Genes: SACE_RS18920, SACE_RS01060, acsA, SACE_RS18660, acs, SACE_RS25025, SACE_RS22660, SACE_RS15705, SACE_RS15710, SACE_RS31315, SACE_RS33960

Subsystem: Propanoate metabolism